L-tryptophan biosynthesis in Alistipes timonensis JC136

Class: Amino-acid biosynthesis. Proteins placed by automatic annotation (unreviewed entries).

Sub-pathway: L-tryptophan from chorismate
Step 2 of 5: anthranilate phosphoribosyltransferase (EC 2.4.2.18). Genes: trpD (SAMN05444145_10731, A0A1H4ECR1)
  N-(5-phospho-beta-D-ribosyl)anthranilate + diphosphate = 5-phospho-alpha-D-ribose 1-diphosphate + anthranilate [RHEA:11768]
Step 3 of 5: phosphoribosylanthranilate isomerase (EC 5.3.1.24). Genes: trpF (SAMN05444145_10729, A0A1H4EEU9)
  N-(5-phospho-beta-D-ribosyl)anthranilate = 1-(2-carboxyphenylamino)-1-deoxy-D-ribulose 5-phosphate [RHEA:21540]
Step 4 of 5: indole-3-glycerol-phosphate synthase (EC 4.1.1.48). Genes: SAMN05444145_10730 (A0A1H4ECP2)
  1-(2-carboxyphenylamino)-1-deoxy-D-ribulose 5-phosphate + H(+) = (1S,2R)-1-C-(indol-3-yl)glycerol 3-phosphate + CO2 + H2O [RHEA:23476]
Step 5 of 5: tryptophan synthase (EC 4.2.1.20). Genes: trpB (SAMN05444145_101326, A0A1H3XTK9), trpA (SAMN05444145_10728, A0A1H4ECJ3), trpB (SAMN05444145_10734, A0A1H4ECY0)
  (1S,2R)-1-C-(indol-3-yl)glycerol 3-phosphate + L-serine = D-glyceraldehyde 3-phosphate + L-tryptophan + H2O [RHEA:10532]
